# Cell wall organisation > cutin and suberin > cutin polyester biosynthesis > lysophospholipase (BDG)

Organism: Solanum lycopersicum
Source: MapMan bin assignment (PLAZA 5.0)

Genes assigned to this bin (3):
- LOC101266242 (probable lysophospholipase BODYGUARD 3)
- LOC101262576 (probable lysophospholipase BODYGUARD 4)
- LOC101263046 (probable lysophospholipase BODYGUARD 1)

Identifier: 21.9.5.1
Parent bin: Cell wall organisation > cutin and suberin > cutin polyester biosynthesis
